A KEGG organism pathway
Organism: Thermococcus cleftensis (Prokaryotes > Archaea > Methanobacteriota > Thermococcus)
Derived from the reference map by orthology, which does not show that the pathway is active here.

Reactions:
- CO2 + D-Ribulose 1,5-bisphosphate => 3-Phospho-D-glycerate. D-Ribulose 1,5-bisphosphate + CO2 + H2O <=> 2 3-Phospho-D-glycerate (R00024, EC 4.1.1.39). Catalysed by ribulose-bisphosphate carboxylase large chain: CL1_1487.
- 3-Phospho-D-glycerate => 3-Phospho-D-glyceroyl phosphate. ATP + 3-Phospho-D-glycerate <=> ADP + 3-Phospho-D-glyceroyl phosphate (R01512, EC 2.7.2.3). Catalysed by phosphoglycerate kinase: CL1_1680.
- 3-Phospho-D-glyceroyl phosphate => D-Glyceraldehyde 3-phosphate. D-Glyceraldehyde 3-phosphate + Orthophosphate + NAD+ <=> 3-Phospho-D-glyceroyl phosphate + NADH + H+ (R01061, EC 1.2.1.59). Catalysed by glyceraldehyde-3-phosphate dehydrogenase (NAD(P)+) (phosphorylating): CL1_0086.
- 3-Phospho-D-glyceroyl phosphate => D-Glyceraldehyde 3-phosphate. D-Glyceraldehyde 3-phosphate + Orthophosphate + NADP+ <=> 3-Phospho-D-glyceroyl phosphate + NADPH + H+ (R01063, EC 1.2.1.59). Catalysed by glyceraldehyde-3-phosphate dehydrogenase (NAD(P)+) (phosphorylating): CL1_0086.
- D-Glyceraldehyde 3-phosphate <=> Glycerone phosphate (R01015, EC 5.3.1.1). Catalysed by triosephosphate isomerase (TIM): CL1_1083.
- D-Glyceraldehyde 3-phosphate + Glycerone phosphate => D-Fructose 1,6-bisphosphate. D-Fructose 1,6-bisphosphate <=> Glycerone phosphate + D-Glyceraldehyde 3-phosphate (R01068, EC 4.1.2.13). Catalysed by fructose-bisphosphate aldolase, class I: CL1_1806.
- D-Erythrose 4-phosphate + Glycerone phosphate => Sedoheptulose 1,7-bisphosphate. Sedoheptulose 1,7-bisphosphate <=> Glycerone phosphate + D-Erythrose 4-phosphate (R01829, EC 4.1.2.13). Catalysed by fructose-bisphosphate aldolase, class I: CL1_1806.
- D-Ribose 5-phosphate <=> D-Ribulose 5-phosphate (R01056, EC 5.3.1.6). Catalysed by ribose 5-phosphate isomerase A: CL1_0535.

Name of this pathway: Carbon fixation in photosynthetic organisms - Thermococcus cleftensis
KEGG pathway thm00710
Class: Metabolism > Energy metabolism
